fatty acid biosynthesis initiation I

Organism: Zea mays Ms71
Source: MaizeGDB_E2P2_Ms71 E2P2 pathway table (computationally predicted pathway/genome database)

Steps:
1. acetyl-CoA + a [carboxyl-carrier protein dimer]-N6-carboxybiotinyl-L-lysine => malonyl-CoA + a [biotin carboxyl-carrier-protein dimer]-N6-biotinyl-L-lysine (EC 2.1.3.15; RXN0-5055)
   no enzyme is linked to this step in the database
2. malonyl-CoA + a soluble [acyl-carrier protein] => coenzyme A + a malonyl-[acp] (EC 2.3.1.39; MALONYL-COA-ACP-TRANSACYL-RXN)
   no enzyme is linked to this step in the database
3. acetyl-CoA + a malonyl-[acp] + H+ => an acetoacetyl-[acp] + coenzyme A + CO2 (EC 2.3.1.180; 2.3.1.180-RXN)
   enzyme: beta-ketoacyl-[acyl-carrier-protein] synthase III, encoded by Zm00035ab027710, Zm00035ab070310, Zm00035ab448940

Genes (3): Zm00035ab027710, Zm00035ab070310, Zm00035ab448940

Identifier: PWY-4381
Synonyms: de novo fatty acid biosynthesis, initial reactions; fatty acid biosynthesis initiation (bacteria and plants)
Pathway class: Fatty Acid Biosynthesis Initiation
Linked pathways: an acetoacetyl-[acp] -> palmitate biosynthesis II (bacteria and plants) -> fatty acid elongation -- saturated; acetyl-CoA -> pyruvate decarboxylation to acetyl CoA
Evidence in the reference record: experimental

Summary (from the reference record of this pathway):
Plant fatty acids are synthesized mainly in leaf mesophyll cells, seeds, and oil-accumulating fruits. The process occurs mainly in plastids, although mitochondria are also capable of synthesizing fatty acids [PMID 14660674]. The initial condensation of an acetyl group and a malonyl group to give rise to acetoacetyl-ACP is carried out by the condensing enzyme β-ketoacyl-[acp] synthase III. This plant enzyme specifically uses a malonyl-[acp] and acetyl-CoA. There is no evidence for the existence of a other enzymes capable of using acetyl-ACP, as seen in bacteria (see superpathway of fatty acid biosynthesis initiation) [PMID 12624762]. acetyl-CoA carboxylase complex is the controlling point for the flux of carbon into lipids. It is a biotin-containing multi-enzyme complex with two activities, biotin carboxylase and carboxyl transferase, catalyzing two half reactions condensing HCO3- with acetyl-CoA to yield malonyl-CoA: 1) a [biotin carboxyl-carrier-protein dimer]-N6-biotinyl-L-lysine + hydrogen carbonate + ATP => phosphate + a [carboxyl-carrier protein dimer]-N6-carboxybiotinyl-L-lysine + ADP + H+ (biotin carboxylase) 2) acetyl-CoA + a [carboxyl-carrier protein dimer]-N6-carboxybiotinyl-L-lysine => malonyl-CoA + a [biotin carboxyl-carrier-protein dimer]-N6-biotinyl-L-lysine (carboxyl transferase) Plants generally have two isoforms of acetyl-CoA carboxylase, the heteromeric form and the homomeric form. The heteromeric form (seen here) is plastid-localized and is involved in fatty acid biosynthesis. The homomeric form is cytosolic and is involved in very-long-chain fatty acid biosynthesis and synthesis of flavonoids.
